Glutamate metabolism in Celeribacter neptunius DSM 26471
Subsystem of EMBL GEMs Celeribacter neptunius DSM 26471, a genome-scale metabolic model of Celeribacter neptunius DSM 26471. It holds 3 reactions and 9 genes.
The model file names no subsystems; reactions are grouped by the subsystem or pathway that their identifiers have in BiGG, VMH, KEGG or MetaCyc, so a group may be only a fragment of its pathway.

- L-Glutamine + H2O → L-Glutamate + Ammonium in the periplasm. Glutaminase (EC 6.3.5.5), encoded by WP_090059565.1.
- ATP + L-Glutamate + Ammonium → ADP + L-Glutamine + H+ + Phosphate in the cytosol. Glutamine synthetase (EC 6.3.1.2), encoded by WP_090055750.1 or WP_090056702.1 or WP_090061261.1.
- 2-Oxoglutarate + L-Glutamine + H+ + NADPH → 2 L-Glutamate + NADP+ in the cytosol. Glutamate synthase (NADPH) (EC 1.4.1.13), encoded by (WP_090059284.1 and WP_090061260.1) or (WP_090059309.1 and WP_090061260.1) or (WP_090060914.1 and WP_090060915.1).

Genes: WP_090055750.1, WP_090056702.1, WP_090061261.1, WP_090059565.1, WP_090059284.1, WP_090061260.1, WP_090059309.1, WP_090060914.1, WP_090060915.1